Organism: Trochodendron aralioides
Source: MapMan bin assignment (PLAZA 5.0)

TRAPP-I complex (8):
TAR362G0840, TAR371G0103, TAR374G0198, TAR625G1476, TAR626G0300, TAR626G1579, TAR629G0585, TAR636G1369

MapMan bin: Vesicle trafficking > ER export trafficking > vesicle tethering
Identifier: 22.1.3
Parent bin: Vesicle trafficking > ER export trafficking
Child terms with annotated genes: Vesicle trafficking > ER export trafficking > vesicle tethering > TRAPP-I tethering complex (8)
